Organism: Brucella gallinifaecis. Proteins placed by automatic annotation (unreviewed entries).

Sub-pathway: XMP from xanthine
Step 1 of 1: xanthine phosphoribosyltransferase (EC 2.4.2.22); hypoxanthine phosphoribosyltransferase (EC 2.4.2.8). Genes: gpt (FHY56_07785, A0A502BNU5)
  XMP + diphosphate = xanthine + 5-phospho-alpha-D-ribose 1-diphosphate [RHEA:10800]
  IMP + diphosphate = hypoxanthine + 5-phospho-alpha-D-ribose 1-diphosphate [RHEA:17973]
  GMP + diphosphate = guanine + 5-phospho-alpha-D-ribose 1-diphosphate [RHEA:25424]

Pathway: XMP biosynthesis via salvage pathway (purine metabolism) in Brucella gallinifaecis.
